Organism: Anthoceros agrestis
Source: MapMan bin assignment (PLAZA 5.0)

Genes assigned to this bin (2):
- AagrBONN_evm.TU.Sc2ySwM_368.1688
- AagrBONN_evm.TU.Sc2ySwM_368.1687

MapMan bin: RNA biosynthesis > RNA polymerase II-dependent transcription > transcription elongation > ELONGATOR transcription elongation complex > component ELP5
Identifier: 15.3.5.2.5
Parent bin: RNA biosynthesis > RNA polymerase II-dependent transcription > transcription elongation > ELONGATOR transcription elongation complex
